Transport, Outer Membrane in Marinobacter salarius R9SW1
Subsystem of EMBL GEMs Marinobacter salarius R9SW1, a genome-scale metabolic model of Marinobacter salarius R9SW1. It holds 26 reactions and 5 genes.
The model file names no subsystems; reactions are grouped by the subsystem or pathway that their identifiers have in BiGG, VMH, KEGG or MetaCyc, so a group may be only a fragment of its pathway.

reaction | equation | compartment | EC | gene rule | PMID
1,4-alpha-D-glucan transport via diffusion (extracellular to periplasm) irreversible | 1,4-alpha-D-glucan [extracellular space] → 1,4-alpha-D-glucan [periplasm] | several | 2.4.1.161 | WP_036205101.1 | -
Ketogluconate transport via diffusion  extracellular to periplasm | 2-Dehydro-D-gluconate [extracellular space] ⇌ 2-Dehydro-D-gluconate [periplasm] | several | - | - | -
3OXOADPt LPAREN ex RPAREN | 3-Oxoadipate [extracellular space] ⇌ 3-Oxoadipate [periplasm] | several | - | - | -
4-hydroxybenzaldehyde transport via diffusion (extracellular to periplasm) | 4-Hydroxybenzaldehyde [extracellular space] ⇌ 4-Hydroxybenzaldehyde [periplasm] | several | - | MARSALSMR5_RS06285 [WP_036210301_1] or WP_041335485.1 | -
Butanol transport via diffusion (extracellular to periplasm) | Butanol [extracellular space] ⇌ Butanol [periplasm] | several | - | MARSALSMR5_RS06285 [WP_036210301_1] or WP_041335485.1 | -
Benzaldehyde transport via diffusion (Extra-organism to periplasm) | Benzaldehyde [periplasm] ⇌ Benzaldehyde [extracellular space] | several | - | MARSALSMR5_RS06285 [WP_036210301_1] or WP_041335485.1 | -
Benzoate transport via diffusion (extracellular to periplasm) | Benzoate [extracellular space] ⇌ Benzoate [periplasm] | several | - | MARSALSMR5_RS06285 [WP_036210301_1] or WP_041335485.1 | -
Conyferyl alcohol transport via diffusion  extracellular to periplasm | Coniferol [extracellular space] ⇌ Coniferol [periplasm] | several | - | - | -
Fatty acid (dodecanoate) transport via facilitated irreversible diffusion (extracellular to periplasm) | Dodecanoate (n-C12:0) [extracellular space] → Dodecanoate (n-C12:0) [periplasm] | several | - | WP_036219378.1 or WP_052479603.1 | -
Fe-enterobactin transport via ton system (extracellular) | Fe-enterobactin [extracellular space] + H+ [periplasm] → H+ [cytosol] + Fe-enterobactin [periplasm] | several | - | - | -
Hexadecanoate transport via facilitated irreversible diffusion (extracellular to periplasm) | Hexadecanoate (n-C16:0) [extracellular space] → Hexadecanoate (n-C16:0) [periplasm] | several | - | WP_036219378.1 or WP_052479603.1 | -
Hexadecenoate transport via facilitated irreversible diffusion (extracellular to periplasm) | Hexadecenoate (n-C16:1) [extracellular space] → Hexadecenoate (n-C16:1) [periplasm] | several | - | WP_036219378.1 or WP_052479603.1 | -
KDO(2)-lipid IV A transport via vector (periplasm to extracellular) | KDO(2)-lipid IV(A) [periplasm] → KDO(2)-lipid IV(A) [extracellular space] | several | - | - | -
Maltohexaose transport via diffusion (extracellular to periplasm) irreversible | Maltohexaose [extracellular space] → Maltohexaose [periplasm] | several | - | WP_036205101.1 | -
MaltopentaoseMaltotriose transport via diffusion (extracellular to periplasm) irreversible | Maltopentaose [extracellular space] → Maltopentaose [periplasm] | several | - | WP_036205101.1 | -
MaltoseMaltotriose transport via diffusion (extracellular to periplasm) irreversible | Maltose [extracellular space] → Maltose [periplasm] | several | - | WP_036205101.1 | -
MaltotetraoseMaltotriose transport via diffusion (extracellular to periplasm) irreversible | Maltotetraose [extracellular space] → Maltotetraose [periplasm] | several | - | WP_036205101.1 | -
Octadecanoate transport via facilitated irreversible diffusion (extracellular to periplasm) | Octadecanoate (n-C18:0) [extracellular space] → Octadecanoate (n-C18:0) [periplasm] | several | - | WP_036219378.1 or WP_052479603.1 | -
Octadecenoate (n-C18:1) transport via facilitated irreversible diffusion (extracellular to periplasm) | Octadecenoate (n-C18:1) [extracellular space] → Octadecenoate (n-C18:1) [periplasm] | several | - | WP_036219378.1 or WP_052479603.1 | -
Oxalate:Formate antiporter (extracellular to periplasm) | Oxalate [extracellular space] ⇌ Oxalate [periplasm] | several | - | MARSALSMR5_RS06285 [WP_036210301_1] or WP_041335485.1 | -
Protoheme transport irreversible out via diffusion (periplasm to extracellular) | Protoheme [periplasm] → Protoheme [extracellular space] | several | - | - | -
P Xylt1 | P-methyltoluene [extracellular space] ⇌ P-methyltoluene [periplasm] | several | - | - | -
Toluene  outer membrane porin transport | Toluene [extracellular space] ⇌ Toluene [periplasm] | several | - | MARSALSMR5_RS06285 [WP_036210301_1] or WP_041335485.1 or WP_052479603.1 | -
Tetradecanoate transport via facilitated irreversible diffusion (extracellular to periplasm) | Tetradecanoate (n-C14:0) [extracellular space] → Tetradecanoate (n-C14:0) [periplasm] | several | - | WP_036219378.1 or WP_052479603.1 | -
Tetradecenoate transport via facilitated irreversible diffusion (extracellular to periplasm) | Tetradecenoate (n-C14:1) [extracellular space] → Tetradecenoate (n-C14:1) [periplasm] | several | - | WP_036219378.1 or WP_052479603.1 | -
Vanillate transport via diffusion  extracellular to periplasm | Vanillate [extracellular space] ⇌ Vanillate [periplasm] | several | - | - | -

Genes: WP_036205101.1, MARSALSMR5_RS06285, WP_041335485.1, WP_036219378.1, WP_052479603.1